UDP-alpha-D-xylose biosynthesis in Nothocercus julius

Class: Nucleotide-sugar biosynthesis. Proteins placed by automatic annotation (unreviewed entries).

Sub-pathway: UDP-alpha-D-xylose from UDP-alpha-D-glucuronate
Step 1 of 1: UDP-glucuronate decarboxylase (EC 4.1.1.35). Genes: Uxs1 (NOTJUL_R04197, A0A7K7WJ65)
  UDP-alpha-D-glucuronate + H(+) = UDP-alpha-D-xylose + CO2 [RHEA:23916]
